A KEGG organism pathway
Organism: Bradyrhizobium lupini (Prokaryotes > Bacteria > Alphaproteobacteria > Bradyrhizobium)
The steps and any description are KEGG's general ones. This genome's genes are matched to them by orthology.
Only part of this genome's gene assignments is listed here.

## Reactions
(25R)-3-Oxocholest-4-en-26-oyl-CoA <=> (25S)-3-Oxocholest-4-en-26-oyl-CoA (R13462, EC 5.1.99.4). Catalysed by alpha-methylacyl-CoA racemase: AB3L03_19075.

The pathway described above: Steroid degradation - Bradyrhizobium lupini
KEGG pathway blup00984
Class: Metabolism > Xenobiotics biodegradation and metabolism
